Protein ubiquitination in Camarhynchus parvulus

Class: Protein modification. Proteins placed by automatic annotation (unreviewed entries).

Member: small monomeric GTPase (EC 3.6.5.2). Genes: RAB40C (A0A8C3MUC2)
  GTP + H2O = GDP + phosphate + H(+) [RHEA:19669]
Member: non-specific serine/threonine protein kinase (EC 2.7.11.1). Genes: ENSCPVG00000007128.2 (A0A8C3MRD9)
  L-threonyl-[protein] + ATP = O-phospho-L-threonyl-[protein] + ADP + H(+) [RHEA:46608]
  L-seryl-[protein] + ATP = O-phospho-L-seryl-[protein] + ADP + H(+) [RHEA:17989]
Other members. Genes: MARCHF11 (A0A8C3M2T6), ENSCPVG00000000116.2 (A0A8C3M2T8), RNF146 (A0A8C3M3I1), CUL1 (A0A8C3M3I8), RAD18 (A0A8C3M3R0), ENSCPVG00000000924.2 (A0A8C3M552), UBA6 (A0A8C3M5Y6), HECW1 (A0A8C3M659), FBXO43 (A0A8C3M768), RNF182 (A0A8C3M7U1), CBLB (A0A8C3M806), MYLIP (A0A8C3M8E0), DCAF13 (A0A8C3M8L0), SIAH3 (A0A8C3M8Q4), ENSCPVG00000001899.2 (A0A8C3M8T0), ENSCPVG00000002003.2 (A0A8C3M936), ENSCPVG00000002054.2 (A0A8C3M9A3), ENSCPVG00000001367.2 (A0A8C3M9C7), SH3RF3 (A0A8C3MA42), LOC115909680 (A0A8C3MAL2), DTX1 (A0A8C3MAM3), FBXO32 (A0A8C3MB52), ASB4 (A0A8C3MBE7), CUL3 (A0A8C3MBG8), RNF43 (A0A8C3MCA7), ENSCPVG00000002365.2 (A0A8C3MCL0), LOC115913801 (A0A8C3MCV4), SPSB4 (A0A8C3MEB1), RNF114 (A0A8C3MFS9), SIAH1 (A0A8C3MGE4), ENSCPVG00000003464.2 (A0A8C3MHW6), UBR2 (A0A8C3MHZ7), SIAH2 (A0A8C3MI77), SOCS3 (A0A8C3MIN1), ASB3 (A0A8C3MIX4), FBXO25 (A0A8C3MJA6), DTX2 (A0A8C3MKE8), ENSCPVG00000005909.2 (A0A8C3MM15), MIB1 (A0A8C3MMR8), SOCS5 (A0A8C3MN75), WWP2 (A0A8C3MP93), ENSCPVG00000006332.2 (A0A8C3MPG1), UBA7 (A0A8C3MPK8), UHRF2 (A0A8C3MPQ7), RNF138 (A0A8C3MQC8), NEURL2 (A0A8C3MRV2), KLHL15 (A0A8C3MSI1), ENSCPVG00000007589.2 (A0A8C3MSS9), ENSCPVG00000005911.2 (A0A8C3MSZ3), ENSCPVG00000007145.2 (A0A8C3MVG5), KCTD21 (A0A8C3MVH8), ASB5 (A0A8C3MVP2), FBXO5 (A0A8C3MVT4), ENSCPVG00000006640.2 (A0A8C3MVX0), UBAC1 (A0A8C3MWF4), SPSB3 (A0A8C3MWM5), RNF8 (A0A8C3MXQ1), SKP1 (A0A8C3MXR9), KLHL3 (A0A8C3MY18), UBE4A (A0A8C3MYA3), SH3RF1 (A0A8C3MYE0), CUL5 (A0A8C3MYF8), ENSCPVG00000007868.2 (A0A8C3MYW3), RNF166 (A0A8C3MZP6), CISH (A0A8C3MZX5), ASB6 (A0A8C3N086), SPOP (A0A8C3N0G5), ITCH (A0A8C3N0U9), MIB2 (A0A8C3N1U4), RNF2 (A0A8C3N284), NEDD4 (A0A8C3N2W3), TRAF6 (A0A8C3N345), KLHL36 (A0A8C3N357), ANAPC5 (A0A8C3N380), ENSCPVG00000011492.2 (A0A8C3N607), ENSCPVG00000012263.2 (A0A8C3N730), SOCS4 (A0A8C3N797), HECTD1 (A0A8C3N805), SPSB1 (A0A8C3N8N6), ASB18 (A0A8C3N9P5), WSB1 (A0A8C3N9T9), SMURF1 (A0A8C3NBA3), ENSCPVG00000013953.2 (A0A8C3NCC6), ENSCPVG00000012209.2 (A0A8C3NCT6), ENSCPVG00000013074.2 (A0A8C3NDK2), ASB7 (A0A8C3NDT8), RNF168 (A0A8C3NE09), ENSCPVG00000014408.2 (A0A8C3NE47), CUL4B (A0A8C3NFV1), FBXL5 (A0A8C3NGU4), ENSCPVG00000015310.2 (A0A8C3NH74), NEDD4L (A0A8C3NI44), UHRF1 (A0A8C3NI64), ENSCPVG00000014087.2 (A0A8C3NIB4), ENSCPVG00000013582.2 (A0A8C3NIQ0), ENSCPVG00000014271.2 (A0A8C3NJ02), ENSCPVG00000014658.2 (A0A8C3NK96), ANAPC4 (A0A8C3NKE2), ENSCPVG00000014810.2 (A0A8C3NKV1), CBLL1 (A0A8C3NKZ3), SOCS2 (A0A8C3NMU2), ENSCPVG00000000752.2 (A0A8C3Q3L0), WSB2 (A0A8C3Q4U4), CUL4A (A0A8C3Q503), CUL2 (A0A8C3Q5E2), ANAPC16 (A0A8C3Q5Y9), UBE3A (A0A8C3Q6K5), KLHL22 (A0A8C3Q7D8), RNF152 (A0A8C3Q7H4), MKRN1 (A0A8C3Q9E8), FBXO31 (A0A8C3Q9G1), ENSCPVG00000009200.2 (A0A8C3Q9L8), SOCS1 (A0A8C3QA11), ENSCPVG00000010839.2 (A0A8C3QAP5), UBR1 (A0A8C3QCH1), UBA1 (A0A8C3QCL5), ENSCPVG00000013891.2 (A0A8C3QCN8), ASB12 (A0A8C3QCR8), CHFR (A0A8C3QCS7), ANAPC2 (A0A8C3QDJ8)
